Glutamine biosynthesis in Gilvimarinus DA14

Genome GCF_024204685.1 (Gammaproteobacteria); 6 of 6 orthologous groups present.

- GdhA, Glutamate dehydrogenase (COG0334; EC 1.4.1.2;EC 1.4.1.4): NHM04_RS08950 (WP_254263452.1, 446 aa)
  L-glutamate + NAD(+) + H2O = 2-oxoglutarate + NH4(+) + NADH + H(+); L-glutamate + NADP(+) + H2O = 2-oxoglutarate + NH4(+) + NADPH + H(+)
- GlnA, Glutamine synthetase (COG0174; EC 6.3.1.2): NHM04_RS12665 (WP_254264150.1, 468 aa)
  L-glutamate + NH4(+) + ATP = L-glutamine + ADP + phosphate + H(+)
- GltB1, Glutamate synthase domain 1 (COG0067; EC 1.4.1.13): NHM04_RS07655 (WP_254266391.1, 1484 aa)
  2 L-glutamate + NADP(+) = L-glutamine + 2-oxoglutarate + NADPH + H(+)
- GltB2, Glutamate synthase domain 2 (COG0069; EC 1.4.1.13): NHM04_RS01280 (WP_254265249.1, 522 aa), NHM04_RS07655 (WP_254266391.1, 1484 aa)
  2 L-glutamate + NADP(+) = L-glutamine + 2-oxoglutarate + NADPH + H(+)
- GltB3, Glutamate synthase domain 3 (COG0070; EC 1.4.1.13): NHM04_RS07655 (WP_254266391.1, 1484 aa)
  2 L-glutamate + NADP(+) = L-glutamine + 2-oxoglutarate + NADPH + H(+)
- GltD, NADPH-dependent glutamate synthase small chain (COG0493; EC 1.4.1.13): NHM04_RS07650 (WP_254266390.1, 472 aa)
  2 L-glutamate + NADP(+) = L-glutamine + 2-oxoglutarate + NADPH + H(+)
